Pathway: Aminoacyl-tRNA biosynthesis - Clostridium pasteurianum DSM 525 = ATCC 6013
KEGG pathway cpae00970
Organism: Clostridium pasteurianum DSM 525 = ATCC 6013 (Prokaryotes > Bacteria > Clostridia > Clostridium)
The steps and any description are KEGG's general ones. This genome's genes are matched to them by orthology.
Class: Genetic Information Processing > Translation

Reactions
* L-Tyrosine => L-Tyrosyl-tRNA(Tyr). ATP + L-Tyrosine + tRNA(Tyr) <=> AMP + Diphosphate + L-Tyrosyl-tRNA(Tyr) (R02918, EC 6.1.1.1). Catalysed by tyrosyl-tRNA synthetase: tyrS1 (CPAST_c12780).
* L-Alanine => L-Alanyl-tRNA. ATP + L-Alanine + tRNA(Ala) <=> AMP + Diphosphate + L-Alanyl-tRNA (R03038, EC 6.1.1.7). Catalysed by alanyl-tRNA synthetase: alaS (CPAST_c21490), alaXL (CPAST_c22100).
* L-Arginine => L-Arginyl-tRNA(Arg). ATP + L-Arginine + tRNA(Arg) <=> AMP + Diphosphate + L-Arginyl-tRNA(Arg) (R03646, EC 6.1.1.19). Catalysed by arginyl-tRNA synthetase: argS (CPAST_c15790).
* L-Aspartate => L-Aspartyl-tRNA(Asn). ATP + L-Aspartate + tRNA(Asn) <=> AMP + Diphosphate + L-Aspartyl-tRNA(Asn) (R03647, EC 6.1.1.23). Catalysed by nondiscriminating aspartyl-tRNA synthetase: aspS1 (CPAST_c01800).
* L-Asparagine => L-Asparaginyl-tRNA(Asn). ATP + L-Asparagine + tRNA(Asn) <=> AMP + Diphosphate + L-Asparaginyl-tRNA(Asn) (R03648, EC 6.1.1.22). Catalysed by asparaginyl-tRNA synthetase: asnS (CPAST_c38050).
* L-Asparaginyl-tRNA(Asn) => L-Aspartyl-tRNA(Asn). L-Asparaginyl-tRNA(Asn) + L-Glutamate + Orthophosphate + ADP <=> L-Aspartyl-tRNA(Asn) + L-Glutamine + ATP + H2O (R04212, EC 6.3.5.6). Catalysed by aspartyl-tRNA(Asn)/glutamyl-tRNA(Gln) amidotransferase subunit A: gatA3 (CPAST_c01820), gatA1 (CPAST_c13400), gatA2 (CPAST_c28890); aspartyl-tRNA(Asn)/glutamyl-tRNA(Gln) amidotransferase subunit B: gatB3 (CPAST_c01830), gatB1 (CPAST_c13410), gatB2 (CPAST_c28900); aspartyl-tRNA(Asn)/glutamyl-tRNA(Gln) amidotransferase subunit C: gatC4 (CPAST_c01810), gatC2 (CPAST_c13390), gatC3 (CPAST_c28880).
* L-Cysteine => L-Cysteinyl-tRNA(Cys). ATP + L-Cysteine + tRNA(Cys) <=> AMP + Diphosphate + L-Cysteinyl-tRNA(Cys) (R03650, EC 6.1.1.16). Catalysed by cysteinyl-tRNA synthetase: cysS (CPAST_c36980).
* Glutaminyl-tRNA => L-Glutamyl-tRNA(Gln). Glutaminyl-tRNA + L-Glutamate + Orthophosphate + ADP <=> L-Glutamyl-tRNA(Gln) + L-Glutamine + ATP + H2O (R03905, EC 6.3.5.7). Catalysed by aspartyl-tRNA(Asn)/glutamyl-tRNA(Gln) amidotransferase subunit A: gatA3, gatA1, gatA2; aspartyl-tRNA(Asn)/glutamyl-tRNA(Gln) amidotransferase subunit B: gatB3, gatB1, gatB2; aspartyl-tRNA(Asn)/glutamyl-tRNA(Gln) amidotransferase subunit C: gatC4, gatC2, gatC3.
* Glycine => Glycyl-tRNA(Gly). ATP + Glycine + tRNA(Gly) <=> AMP + Diphosphate + Glycyl-tRNA(Gly) (R03654, EC 6.1.1.14). Catalysed by glycyl-tRNA synthetase: glyQS (CPAST_c37190).
* L-Histidine => L-Histidyl-tRNA(His). ATP + L-Histidine + tRNA(His) <=> AMP + Diphosphate + L-Histidyl-tRNA(His) (R03655, EC 6.1.1.21). Catalysed by histidyl-tRNA synthetase: hisS (CPAST_c22170).
* L-Isoleucine => L-Isoleucyl-tRNA(Ile). ATP + L-Isoleucine + tRNA(Ile) <=> AMP + Diphosphate + L-Isoleucyl-tRNA(Ile) (R03656, EC 6.1.1.5). Catalysed by isoleucyl-tRNA synthetase: ileS (CPAST_c01930).
* L-Leucine => L-Leucyl-tRNA. ATP + L-Leucine + tRNA(Leu) <=> AMP + Diphosphate + L-Leucyl-tRNA (R03657, EC 6.1.1.4). Catalysed by leucyl-tRNA synthetase: leuS (CPAST_c12870).
* L-Lysine => L-Lysyl-tRNA. ATP + L-Lysine + tRNA(Lys) <=> AMP + Diphosphate + L-Lysyl-tRNA (R03658, EC 6.1.1.6). Catalysed by lysyl-tRNA synthetase, class II: lysS (CPAST_c37210).
* L-Methionine => L-Methionyl-tRNA. ATP + L-Methionine + tRNA(Met) <=> AMP + Diphosphate + L-Methionyl-tRNA (R03659, EC 6.1.1.10). Catalysed by methionyl-tRNA synthetase: metG (CPAST_c01650).
* L-Methionyl-tRNA + 10-Formyltetrahydrofolate <=> Tetrahydrofolate + N-Formylmethionyl-tRNA (R03940, EC 2.1.2.9). Catalysed by methionyl-tRNA formyltransferase: fmt (CPAST_c21040).
* L-Phenylalanine => L-Phenylalanyl-tRNA(Phe). ATP + L-Phenylalanine + tRNA(Phe) <=> AMP + Diphosphate + L-Phenylalanyl-tRNA(Phe) (R03660, EC 6.1.1.20). Catalysed by phenylalanyl-tRNA synthetase alpha chain: pheS (CPAST_c16800); phenylalanyl-tRNA synthetase beta chain: pheT (CPAST_c16810).
* L-Proline => L-Prolyl-tRNA(Pro). ATP + L-Proline + tRNA(Pro) <=> AMP + Diphosphate + L-Prolyl-tRNA(Pro) (R03661, EC 6.1.1.15). Catalysed by prolyl-tRNA synthetase: proS (CPAST_c13990).
* L-Serine => L-Seryl-tRNA(Ser). ATP + L-Serine + tRNA(Ser) <=> AMP + Diphosphate + L-Seryl-tRNA(Ser) (R03662, EC 6.1.1.11). Catalysed by seryl-tRNA synthetase: serS1 (CPAST_c00200).
* L-Threonine => L-Threonyl-tRNA(Thr). ATP + L-Threonine + tRNA(Thr) <=> AMP + Diphosphate + L-Threonyl-tRNA(Thr) (R03663, EC 6.1.1.3). Catalysed by threonyl-tRNA synthetase: thrS (CPAST_c16750).
* L-Tryptophan => L-Tryptophanyl-tRNA(Trp). ATP + L-Tryptophan + tRNA(Trp) <=> AMP + Diphosphate + L-Tryptophanyl-tRNA(Trp) (R03664, EC 6.1.1.2). Catalysed by tryptophanyl-tRNA synthetase: trpS (CPAST_c12410).
* L-Valine => L-Valyl-tRNA(Val). ATP + L-Valine + tRNA(Val) <=> AMP + Diphosphate + L-Valyl-tRNA(Val) (R03665, EC 6.1.1.9). Catalysed by valyl-tRNA synthetase: valS (CPAST_c16440).
* L-Aspartate => L-Aspartyl-tRNA(Asp). tRNA(Asp) + L-Aspartate + ATP <=> L-Aspartyl-tRNA(Asp) + Diphosphate + AMP (R05577, EC 6.1.1.12, 6.1.1.23). Catalysed by aspartyl-tRNA synthetase: aspS2 (CPAST_c22160); nondiscriminating aspartyl-tRNA synthetase: aspS1.
* L-Glutamate => L-Glutamyl-tRNA(Glu). tRNA(Glu) + L-Glutamate + ATP <=> L-Glutamyl-tRNA(Glu) + Diphosphate + AMP (R05578, EC 6.1.1.17). Catalysed by glutamyl-tRNA synthetase: gltX (CPAST_c14980).
* L-Serine => L-Seryl-tRNA(Sec). ATP + L-Serine + tRNA(Sec) <=> AMP + Diphosphate + L-Seryl-tRNA(Sec) (R08218, EC 6.1.1.11). Catalysed by seryl-tRNA synthetase: serS1.

Other genes on the map
* trnA1 (CPAST_c00120): tRNA-Ala [K14218]
* trnA2 (CPAST_c37140): tRNA-Ala [K14218]
* trnA3 (CPAST_c37160): tRNA-Ala [K14218]
* trnR1 (CPAST_c00260): tRNA-Arg [K14219]
* trnR2 (CPAST_c00350): tRNA-Arg [K14219]
* trnR3 (CPAST_c00740): tRNA-Arg [K14219]
* trnR4 (CPAST_c13500): tRNA-Arg [K14219]
* trnR5 (CPAST_c13580): tRNA-Arg [K14219]
* trnR6 (CPAST_c13670): tRNA-Arg [K14219]
* trnN1 (CPAST_c14600): tRNA-Asn [K14220]
* trnN2 (CPAST_c34310): tRNA-Asn [K14220]
* trnN3 (CPAST_c37100): tRNA-Asn [K14220]
* trnN4 (CPAST_c37200): tRNA-Asn [K14220]
* trnD1 (CPAST_c16660): tRNA-Asp [K14221]
* trnD2 (CPAST_c39710): tRNA-Asp [K14221]
* trnD3 (CPAST_c39750): tRNA-Asp [K14221]
* trnC1 (CPAST_c01110): tRNA-Cys [K14222]
* trnC2 (CPAST_c16690): tRNA-Cys [K14222]
* trnQ1 (CPAST_c12880): tRNA-Gln [K14223]
* trnQ2 (CPAST_c13530): tRNA-Gln [K14223]
* trnQ3 (CPAST_c13600): tRNA-Gln [K14223]
* trnE1 (CPAST_c00700): tRNA-Glu [K14224]
* trnE2 (CPAST_c26270): tRNA-Glu [K14224]
* trnE3 (CPAST_c39730): tRNA-Glu [K14224]
* trnE4 (CPAST_c39770): tRNA-Glu [K14224]
* trnG1 (CPAST_c00720): tRNA-Gly [K14225]
* trnG2 (CPAST_c00730): tRNA-Gly [K14225]
* trnG3 (CPAST_c13490): tRNA-Gly [K14225]
* trnG4 (CPAST_c13560): tRNA-Gly [K14225]
* trnG5 (CPAST_c13570): tRNA-Gly [K14225]
* trnG6 (CPAST_c13630): tRNA-Gly [K14225]
* trnG7 (CPAST_c13660): tRNA-Gly [K14225]
* trnG8 (CPAST_c16680): tRNA-Gly [K14225]
* trnG9 (CPAST_c36920): tRNA-Gly [K14225]
* trnH1 (CPAST_c13520): tRNA-His [K14226]
* trnH2 (CPAST_c13590): tRNA-His [K14226]
* trnI1 (CPAST_c00580): tRNA-Ile [K14227]
* trnI2 (CPAST_c37130): tRNA-Ile [K14227]
* trnL1 (CPAST_c00710): tRNA-Leu [K14228]
* trnL2 (CPAST_c13550): tRNA-Leu [K14228]
* trnL3 (CPAST_c13620): tRNA-Leu [K14228]
* trnL4 (CPAST_c24610): tRNA-Leu [K14228]
* trnL5 (CPAST_c26010): tRNA-Leu [K14228]
* trnL6 (CPAST_c28280): tRNA-Leu [K14228]
* trnL7 (CPAST_c37320): tRNA-Leu [K14228]
* trnL8 (CPAST_c37350): tRNA-Leu [K14228]
* trnK1 (CPAST_c00520): tRNA-Lys [K14229]
* trnK2 (CPAST_c00880): tRNA-Lys [K14229]
* trnK3 (CPAST_c13510): tRNA-Lys [K14229]
* trnK4 (CPAST_c13540): tRNA-Lys [K14229]
* trnK5 (CPAST_c13610): tRNA-Lys [K14229]
* trnK6 (CPAST_c13640): tRNA-Lys [K14229]
* trnM1 (CPAST_c00110): tRNA-Met [K14230]
* trnM2 (CPAST_c37170): tRNA-Met [K14230]
* trnM3 (CPAST_c37300): tRNA-Met [K14230]
* trnM4 (CPAST_c37310): tRNA-Met [K14230]
* trnM5 (CPAST_c37330): tRNA-Met [K14230]
* trnM6 (CPAST_c37340): tRNA-Met [K14230]
* trnF1 (CPAST_c00610): tRNA-Phe [K14231]
* trnF2 (CPAST_c01100): tRNA-Phe [K14231]
* trnF3 (CPAST_c16670): tRNA-Phe [K14231]
* trnP1 (CPAST_c13480): tRNA-Pro [K14232]
* trnP2 (CPAST_c13650): tRNA-Pro [K14232]
* trnP3 (CPAST_c37630): tRNA-Pro [K14232]
* trnS1 (CPAST_c00240): tRNA-Ser [K14233]
* trnS2 (CPAST_c00250): tRNA-Ser [K14233]
* trnS3 (CPAST_c00370): tRNA-Ser [K14233]
* trnS4 (CPAST_c00430): tRNA-Ser [K14233]
* trnT1 (CPAST_c35500): tRNA-Thr [K14234]
* trnT2 (CPAST_c36910): tRNA-Thr [K14234]
* trnT3 (CPAST_c39700): tRNA-Thr [K14234]
* trnT4 (CPAST_c39740): tRNA-Thr [K14234]
* trnT5 (CPAST_c40080): tRNA-Thr [K14234]
* trnW1 (CPAST_c34540): tRNA-Trp [K14235]
* trnW2 (CPAST_c35020): tRNA-Trp [K14235]
* trnY1 (CPAST_c35490): tRNA-Tyr [K14236]
* trnY2 (CPAST_c35520): tRNA-Tyr [K14236]
* trnV1 (CPAST_c16650): tRNA-Val [K14237]
* trnV2 (CPAST_c35510): tRNA-Val [K14237]
* trnV3 (CPAST_c39720): tRNA-Val [K14237]
* trnV4 (CPAST_c39760): tRNA-Val [K14237]
